Ether lipid metabolism - Lysobacter auxotrophicus
KEGG pathway laux00565
Organism: Lysobacter auxotrophicus (Prokaryotes > Bacteria > other Gammaproteobacteria > Lysobacter)
Genes are placed on KEGG's reference pathway by orthology. The organism may not use every step.
Class: Metabolism > Lipid metabolism

Reactions:
* O-1-Alk-1-enyl-2-acyl-sn-glycero-3-phosphoethanolamine => 1-(1-Alkenyl)-sn-glycero-3-phosphoethanolamine. O-1-Alk-1-enyl-2-acyl-sn-glycero-3-phosphoethanolamine + H2O <=> 1-(1-Alkenyl)-sn-glycero-3-phosphoethanolamine + Carboxylate (R07379, EC 3.1.1.4). Catalysed by phospholipase A1/A2: LA521A_22120.
* 1-Radyl-2-acyl-sn-glycero-3-phosphocholine => 1-Organyl-2-lyso-sn-glycero-3-phosphocholine. 1-Radyl-2-acyl-sn-glycero-3-phosphocholine + H2O <=> 1-Organyl-2-lyso-sn-glycero-3-phosphocholine + Carboxylate (R07387, EC 3.1.1.4). Catalysed by phospholipase A1/A2: LA521A_22120.
